L-arginine degradation VI (arginase 2 pathway)

Organism: Medicago truncatula
Source: MtruncatulaCyc table of 20230103 (computationally predicted pathway/genome database)

Identifier: ARG-PRO-PWY
Pathway class: L-arginine Degradation
Linked pathways: L-proline -> L-proline degradation I
Evidence in the reference record: computational

Summary (from the reference record of this pathway):
In AraCyc: The existence of this pathway in Arabidopsis is supported by literature evidence. Arabidopsis enzymes were found for each step of this pathway, suggesting its existence in this organism. However the pathway as it is presented remains to be confirmed. The computational assignment of enzymes and genes to the pathway remains to be validated. In the meantime, more information on curated enzymes from other species can be obtained by clicking on the pathway unification link to MetaCyc (see below).

Reaction steps:
1. H2O + L-arginine => urea + L-ornithine (EC 3.5.3.1; ARGINASE-RXN)
   enzyme: arginase, encoded by MtrunA17_Chr4g0008751, MtrunA17_Chr4g0011481, MtrunA17_Chr4g0011501, MtrunA17_Chr6g0468981
2. L-ornithine + 2-oxoglutarate => L-glutamate + L-glutamate 5-semialdehyde (EC 2.6.1.13; ORNITHINE-GLU-AMINOTRANSFERASE-RXN)
   enzyme: ornithine aminotransferase, encoded by MtrunA17_Chr8g0376561
3. L-glutamate 5-semialdehyde <=> H+ + H2O + (S)-1-pyrroline-5-carboxylate (SPONTPRO-RXN; spontaneous)
4. (S)-1-pyrroline-5-carboxylate + NAD(P)H + 2 H+ => L-proline + NAD(P)+ (EC 1.5.1.2; PYRROLINECARBREDUCT-RXN)
   enzyme: pyrroline-5-carboxylate reductase, encoded by MtrunA17_Chr7g0256431

Genes (6): MtrunA17_Chr4g0008751, MtrunA17_Chr4g0011481, MtrunA17_Chr4g0011501, MtrunA17_Chr6g0468981, MtrunA17_Chr8g0376561, MtrunA17_Chr7g0256431
